Organism: Cytobacillus gottheilii 1839, genome GCF_018582665.1 (Bacilli); 9 of 10 orthologous groups of one pathway present.

- PyrB, Asparta (COG0540; Hte carbamoyltransferase, catalytic subunit): J1899_RS09290 (WP_214478470.1, 313 aa)
- AllB, Dihydroorotase (COG0044; EC 3.5.2.3): J1899_RS09295 (WP_214478471.1, 428 aa)
- PyrD, Dihydroorotate dehydrogenase (COG0167; EC 1.3.5.2): J1899_RS09315 (WP_214478473.1, 313 aa)
- PyrE, Orotate phosphoribosyltransferase (COG0461; EC 2.4.2.10): J1899_RS09325 (WP_214478475.1, 211 aa)
- PyrF, Orotidine-5'-phosphate decarboxylase (COG0284; EC 4.1.1.23): J1899_RS09320 (WP_214478474.1, 238 aa)
- Adk, Adenylate kinase (COG0563; EC 2.7.4.3): J1899_RS00825 (WP_066441526.1, 217 aa), J1899_RS05635 (WP_214478000.1, 168 aa), J1899_RS05710 (WP_214478010.1, 170 aa)
- PyrH, Uridylate kinase (COG0528; EC 2.7.4.22): J1899_RS09815 (WP_066446535.1, 241 aa)
- Ndk, Nucleoside diphosphate kinase (COG0105; EC 2.7.4.6): J1899_RS14165 (WP_066444162.1, 148 aa)
- PyrG, CTP synthase (UTP-ammonia lyase) (COG0504; EC 6.3.4.2): J1899_RS21055 (WP_214476525.1, 533 aa)
Not found in this genome: PyrC (COG0418)

Pathway or system: Pyrimidine biosynthesis.
